Isopentenyl diphosphate biosynthesis via mevalonate pathway in Regulus satrapa

Class: Isoprenoid biosynthesis. Proteins placed by automatic annotation (unreviewed entries).

Sub-pathway: isopentenyl diphosphate from (R)-mevalonate
Step 1 of 3: mevalonate kinase (EC 2.7.1.36). Genes: Mvk (REGSAT_R04367, A0A7K4XAU3)
  (R)-mevalonate + ATP = (R)-5-phosphomevalonate + ADP + H(+) [RHEA:17065]

Not placed at a step:
Other members. Genes: Pmvk (REGSAT_R13589, A0A7K4XX92)
